Glycogen metabolism in Schistosoma japonicum

Class: Glycan biosynthesis. Proteins placed by automatic annotation (unreviewed entries).

Other members. Genes: Q5BRD0, Q5C0C7, Q5C1W4, Q5C206, Q5C355, Q5D984, EWB00_006086 (A0A4Z2CZV1), EWB00_010893 (A0A4Z2DME7)
